Organism: Desulfocicer vacuolatum DSM 3385. Proteins placed by automatic annotation (unreviewed entries).

Sub-pathway: prephenate from chorismate
Step 1 of 1: chorismate mutase (EC 5.4.99.5); prephenate dehydratase (EC 4.2.1.51). Genes: SAMN02746065_1034 (A0A1W1ZLS7)
  chorismate = prephenate [RHEA:13897]
  prephenate + H(+) = 3-phenylpyruvate + CO2 + H2O [RHEA:21648]

Pathway: prephenate biosynthesis (metabolic intermediate biosynthesis) in Desulfocicer vacuolatum DSM 3385.
